A KEGG organism pathway
Organism: Saccharomyces cerevisiae (budding yeast) (Eukaryotes > Fungi > Ascomycetes > Saccharomycetes)

## Reaction sequence 1
1) Acetyl-CoA + Oxaloacetate <=> Citrate. Citrate + CoA <=> Acetyl-CoA + H2O + Oxaloacetate (R00351, EC 2.3.3.1). Catalysed by citrate synthase: CIT2 (YCR005C), CIT1 (YNR001C), CIT3 (YPR001W).
2) Citrate <=> cis-Aconitate. Citrate <=> cis-Aconitate + H2O (R01325, EC 4.2.1.3). Catalysed by aconitate hydratase: ACO1 (YLR304C).
3) cis-Aconitate <=> Isocitrate. Isocitrate <=> cis-Aconitate + H2O (R01900, EC 4.2.1.3). Catalysed by aconitate hydratase: ACO1.
4) Isocitrate => Glyoxylate. Isocitrate <=> Succinate + Glyoxylate (R00479, EC 4.1.3.1). Catalysed by isocitrate/methylisocitrate lyase: ICL1 (YER065C), ICL2 (YPR006C).
5) Acetyl-CoA + Glyoxylate <=> (S)-Malate. (S)-Malate + CoA <=> Acetyl-CoA + H2O + Glyoxylate (R00472, EC 2.3.3.9). Catalysed by malate synthase: DAL7 (YIR031C), MLS1 (YNL117W).
6) (S)-Malate <=> Oxaloacetate. (S)-Malate + NAD+ <=> Oxaloacetate + NADH + H+ (R00342, EC 1.1.1.37). Catalysed by malate dehydrogenase: MDH3 (YDL078C), MDH1 (YKL085W), MDH2 (YOL126C).

## Reaction sequence 2 (genes listed for only part of it)
1) D-Ribulose 1,5-bisphosphate => 2-Phosphoglycolate + 3-Phospho-D-glycerate. Reaction R03140. No gene is listed for this step.
2) 2-Phosphoglycolate => Glycolate. Reaction R01334. No gene is listed for this step.
3) Glycolate + Oxygen <=> Glyoxylate + Hydrogen peroxide. Reaction R00475. No gene is listed for this step.
4) Hydrogen peroxide => Oxygen. 2 Hydrogen peroxide <=> Oxygen + 2 H2O (R00009, EC 1.11.1.6). Catalysed by catalase: CTA1 (YDR256C), CTT1 (YGR088W).
5) From the product of step 3: Glyoxylate + L-Glutamate => 2-Oxoglutarate + Glycine. Glycine + 2-Oxoglutarate <=> Glyoxylate + L-Glutamate (R00372, EC 2.6.1.44). Catalysed by alanine-glyoxylate transaminase / serine-glyoxylate transaminase / serine-pyruvate transaminase: AGX1 (YFL030W).
- Alternative to step 5: Glyoxylate => Glycine. L-Alanine + Glyoxylate <=> Pyruvate + Glycine (R00369, EC 2.6.1.44). Catalysed by alanine-glyoxylate transaminase / serine-glyoxylate transaminase / serine-pyruvate transaminase: AGX1.
6) Glycine => L-Serine. 5,10-Methylenetetrahydrofolate + Glycine + H2O <=> Tetrahydrofolate + L-Serine (R00945, EC 2.1.2.1). Catalysed by glycine hydroxymethyltransferase: SHM1 (YBR263W), SHM2 (YLR058C).
7) L-Serine + Glyoxylate <=> Hydroxypyruvate + Glycine (R00588, EC 2.6.1.45). Catalysed by alanine-glyoxylate transaminase / serine-glyoxylate transaminase / serine-pyruvate transaminase: AGX1.
8) Hydroxypyruvate => D-Glycerate. D-Glycerate + NAD+ <=> Hydroxypyruvate + NADH + H+ (R01388, EC 1.1.1.26). Catalysed by glyoxylate reductase: GOR1 (YNL274C).
9) D-Glycerate => 3-Phospho-D-glycerate. ATP + D-Glycerate <=> ADP + 3-Phospho-D-glycerate (R01514, EC 2.7.1.31). Catalysed by D-glycerate 3-kinase: TDA10 (YGR205W).
10) From the product of step 7: Glycine => Ammonia. Glycine + Tetrahydrofolate + NAD+ <=> 5,10-Methylenetetrahydrofolate + Ammonia + CO2 + NADH + H+ (R01221, EC 1.4.1.27). Catalysed by glycine cleavage system P protein (glycine dehydrogenase): GCV2 (YMR189W); dihydrolipoyl dehydrogenase: LPD1 (YFL018C); glycine cleavage system T protein (aminomethyltransferase): GCV1 (YDR019C); glycine cleavage system H protein: GCV3 (YAL044C).

## Further reactions
- Acetyl-CoA => Acetoacetyl-CoA. 2 Acetyl-CoA <=> CoA + Acetoacetyl-CoA (R00238, EC 2.3.1.9). Catalysed by acetyl-CoA C-acetyltransferase: ERG10 (YPL028W).
- Formate <=> CO2. Formate + NAD+ <=> H+ + CO2 + NADH (R00519, EC 1.17.1.9). Catalysed by formate dehydrogenase: FDH1 (YOR388C).
- Oxalate => Oxalyl-CoA. ATP + Oxalate + CoA <=> AMP + Diphosphate + Oxalyl-CoA (R01558, EC 6.2.1.8). Catalysed by oxalate---CoA ligase: PCS60 (YBR222C).
- Glycolate <=> Glyoxylate. Glycolate + NAD+ <=> Glyoxylate + NADH + H+ (R00717, EC 1.1.1.26). Catalysed by glyoxylate reductase: GOR1.
- L-Glutamate => L-Glutamine. ATP + L-Glutamate + Ammonia <=> ADP + Orthophosphate + L-Glutamine (R00253, EC 6.3.1.2). Catalysed by glutamine synthetase: GLN1 (YPR035W).
- Acetate => Acetyl-CoA. ATP + Acetate + CoA <=> AMP + Diphosphate + Acetyl-CoA (R00235, EC 6.2.1.1). Catalysed by acetyl-CoA synthetase: ACS1 (YAL054C), ACS2 (YLR153C).
- N-Formylderivatives => Formate. L-Formylkynurenine + H2O <=> Formate + L-Kynurenine (R01959, EC 3.5.1.9). Catalysed by kynurenine formamidase: BNA7 (YDR428C).

## Compounds on the reference map, across all species
Oxygen; CO2; Ammonia; Pyruvate; Acetyl-CoA; L-Glutamate; 2-Oxoglutarate; Hydrogen peroxide; Acetate; Oxaloacetate; Glycine; Succinate; Glyoxylate; L-Aspartate; Formate; L-Glutamine; L-Serine; Succinyl-CoA; Propanoyl-CoA; Glycerone phosphate; Butanoyl-CoA; (S)-Malate; Citrate; Glycolate; Hydroxypyruvate; 3-Phospho-D-glycerate; Oxalate; D-Glycerate; Glycolaldehyde; Isocitrate; Oxalyl-CoA; Acetoacetyl-CoA; cis-Aconitate; meso-Tartaric acid; 2-Phospho-D-glycerate; (S)-Methylmalonyl-CoA; Formyl-CoA; Crotonoyl-CoA; Pentanoyl-CoA; (R,R)-Tartaric acid; Dihydroxyfumarate; 2-Phosphoglycolate; 4-Hydroxy-2-oxoglutarate; 2-Hydroxy-3-oxopropanoate; D-Ribulose 1,5-bisphosphate; (R)-Methylmalonyl-CoA; Ethylene glycol; Mesaconate; 3-Ethylmalate; 3-Oxalomalate; 3-Propylmalate; Formyl phosphate; 2-Hydroxy-3-oxoadipate; 2-Hydroxy-3-oxosuccinate; trans-2,3-Epoxysuccinate; (R)-3-Hydroxybutanoyl-CoA; L-threo-3-Methylaspartate; L-Malyl-CoA; Iminoaspartate; L-erythro-3-Methylmalyl-CoA; 2-Methylfumaryl-CoA; N-Formylderivatives; (2S)-Ethylmalonyl-CoA; (2S)-Methylsuccinyl-CoA; D-erythro-3-Hydroxyaspartate; (2R)-Ethylmalonyl-CoA; D-Ribulose 1-phosphate

The pathway described above: Glyoxylate and dicarboxylate metabolism - Saccharomyces cerevisiae (budding yeast)
KEGG pathway sce00630
Class: Metabolism > Carbohydrate metabolism

## Modules complete in this genome
- Glyoxylate cycle (M00012)
- Glycine cleavage system (M00621)

## Related pathways
- Glycolysis / Gluconeogenesis; Citrate cycle (TCA cycle); Pentose phosphate pathway; Ascorbate and aldarate metabolism; Fatty acid degradation; Purine metabolism; Alanine, aspartate and glutamate metabolism; Glycine, serine and threonine metabolism; Cysteine and methionine metabolism; Pyruvate metabolism; Carbon fixation by Calvin cycle; Vitamin B6 metabolism; Nitrogen metabolism

## References
- Njau RK et al. Novel beta-hydroxyacid dehydrogenases in Escherichia coli and Haemophilus influenzae. J Biol Chem 275:38780-6 (2000) doi:10.1074/jbc.M007432200
- Zarzycki J et al. Mesaconyl-coenzyme A hydratase, a new enzyme of two central carbon metabolic pathways in bacteria. J Bacteriol 190:1366-74 (2008) doi:10.1128/JB.01621-07
- Erb TJ et al. Ethylmalonyl-CoA mutase from Rhodobacter sphaeroides defines a new subclade of coenzyme B12-dependent acyl-CoA mutases. J Biol Chem 283:32283-93 (2008) doi:10.1074/jbc.M805527200
- Coschigano KT et al. Arabidopsis gls mutants and distinct Fd-GOGAT genes. Implications for photorespiration and primary nitrogen assimilation. Plant Cell 10:741-52 (1998) PMID:9596633
- Masclaux-Daubresse C et al. Glutamine synthetase-glutamate synthase pathway and glutamate dehydrogenase play distinct roles in the sink-source nitrogen cycle in tobacco. Plant Physiol 140:444-56 (2006) doi:10.1104/pp.105.071910
- Khomyakova M et al. A methylaspartate cycle in haloarchaea. Science 331:334-7 (2011) doi:10.1126/science.1196544
- Serrano JA and Bonete MJ. Sequencing, phylogenetic and transcriptional analysis of the glyoxylate bypass operon (ace) in the halophilic archaeon Haloferax volcanii. Biochim Biophys Acta 1520:154-62 (2001) doi:10.1016/S0167-4781(01)00263-9
